# Solute transport > channels > AMT family > ammonium transporter (AMT2/3)

Organism: Quercus lobata
Source: MapMan bin assignment (PLAZA 5.0)

Genes assigned to this bin (6):
LOC115953177 LOC115953822 LOC115964734 QL06p052265 QL07p034417 QL10p039311

Identifier: 24.3.4.2
Parent bin: Solute transport > channels > AMT family
